L-alanine degradation via transaminase pathway in Monodelphis domestica

Class: Amino-acid degradation. Proteins placed by automatic annotation (unreviewed entries).

Sub-pathway: pyruvate from L-alanine
Step 1 of 1: alanine transaminase (EC 2.6.1.2). Genes: GPT (F7AQB9), GPT2 (F7CTM0)
  L-alanine + 2-oxoglutarate = pyruvate + L-glutamate [RHEA:19453]
